# Vibrio cholerae O1 biovar El Tor E7946

Carbohydrate-active enzymes of this genome, by CAZy family (locus or protein name [GenBank protein]).
Taxonomy ID: 686
Lineage: cellular organisms; Bacteria; Pseudomonadati; Pseudomonadota; Gammaproteobacteria; Vibrionales; Vibrionaceae; Vibrio; Vibrio cholerae; Vibrio cholerae O1
Glycoside Hydrolases (GH) in 36 proteins; GlycosylTransferases (GT) in 23 proteins; Polysaccharide Lyases (PL) in 1 proteins; Carbohydrate Esterases (CE) in 5 proteins; Auxiliary Activitys (AA) in 2 proteins; Carbohydrate-Binding Modules (CBM) in 19 proteins

GH1
  GTF74_06680 [QJS77902.1]
GH2
  GTF74_02750 [QJS77182.1]
GH3
  GTF74_10820 (NagZ) [QJS78673.1]
GH4
  GTF74_08040 [QJS78157.1]
GH9
  GTF74_11195 [QJS78742.1]
GH13
  GTF74_14885 [QJS79507.1]
  GTF74_09800 (TreC) [QJS78483.1]
  GTF74_17825 [QJS80023.1]
GH18+CBM5
  GTF74_13895 [QJS79321.1]
  GTF74_09040 [QJS79261.1]
GH19+CBM5
  GTF74_10455 [QJS78606.1]
GH20
  GTF74_11205 [QJS78744.1]
  GTF74_03280 [QJS77280.1]
GH23
  GTF74_10000 (MltF) [QJS78522.1]
  GTF74_12005 (MltC) [QJS78888.1]
  GTF74_10785 (SltY) [QJS78666.1]
GH23+CBM50+CBM50+CBM50
  GTF74_03190 [QJS77263.1]
GH24
  GTF74_03580 [QJS77339.1]
GH32
  GTF74_16920 [QJS79855.1]
GH36
  GTF74_06035 (fragment) [QJS79230.1]
  GTF74_06040 (fragment) [QJS77781.1]
GH73
  GTF74_03405 (FlgJ) [QJS77305.1]
GH77
  GTF74_13835 (MalQ) [QJS79310.1]
GH94
  GTF74_11210 [QJS78745.1]
GH102
  GTF74_02840 (MltA) [QJS77198.1]
GH103
  GTF74_04805 [QJS77550.1]
GH186
  GTF74_08020 [QJS78153.1]
GHnc
  GTF74_07380 [QJS78031.1]
  GTF74_14900 [QJS79510.1]
  GTF74_04510 (MltG) [QJS77497.1]
  GTF74_09615 [QJS78452.1]
GT1
  GTF74_02030 [QJS77051.1]
GT2
  GTF74_08025 (MdoH) [QJS78154.1]
  GTF74_13240 [QJS79081.1]
GT4
  GTF74_09720 [QJS79266.1]
  GTF74_13085 [QJS79052.1]
  GTF74_09745 [QJS78476.1]
GT4+CE4
  GTF74_13170 [QJS79067.1]
GT5
  GTF74_05860 (GlgA) [QJS77747.1]
GT9
  GTF74_13245 [QJS79082.1]
  GTF74_13185 (WaaF) [QJS79070.1]
  GTF74_13235 [QJS79080.1]
GT19
  GTF74_03145 (LpxB) [QJS77254.1]
GT26
  GTF74_09710 [QJS78470.1]
GT28
  GTF74_02440 (MurG) [QJS77128.1]
GT30
  GTF74_13200 [QJS79073.1]
GT32
  GTF74_13195 [QJS79072.1]
GT35
  GTF74_13830 [QJS79309.1]
GT51
  GTF74_11260 (MrcB) [QJS78754.1]
  GTF74_01295 [QJS76919.1]
GT119
  GTF74_02435 (FtsW) [QJS77127.1]
  GTF74_09610 (MrdB) [QJS78451.1]
GT121
  GTF74_13180 [QJS79069.1]
GTnc
  GTF74_13190 (fragment) [QJS79071.1]
PLnc
  GTF74_09700 [QJS78468.1]
CE4+CBM12+CBM12
  GTF74_08060 (CoD) [QJS78161.1]
CE9
  GTF74_05615 (NagA) [QJS77702.1]
  GTF74_09405 (NagA) [QJS78410.1]
CE11
  GTF74_02465 (LpxC) [QJS77133.1]
AA10+CBM5
  GTF74_14390 [QJS79411.1]
AA10+CBM73
  GTF74_17620 (GbpA) [QJS79986.1]
CBM5+CBM73+GH18
  GTF74_04820 [QJS77553.1]
CBM5+GH18
  GTF74_17115 [QJS79892.1]
CBM40+GH33+CBMnc+GH33
  GTF74_05610 [QJS77701.1]
CBM48+GH13
  GTF74_13840 (GlgB) [QJS79311.1]
  GTF74_18605 (GlgX) [QJS80171.1]
CBM50
  GTF74_00170 [QJS76725.1]
  GTF74_11750 [QJS78840.1]
  GTF74_14115 [QJS79363.1]
  GTF74_11600 (NlpD) [QJS78812.1]
CBM50+CBM50+CBM50
  GTF74_12610 [QJS78980.1]